AGORA2 Bacteroides ovatus ERR1204053: Valine, leucine, and isoleucine metabolism
Organism: Bacteroides ovatus ERR1204053
27 reactions and 13 genes.

1. (R)-2,3-Dihydroxy-3-methylpentanoate:NADP+ oxidoreductase, EC 1.1.1.86
   (R)-2,3-Dihydroxy-3-methylpentanoate + NADP+ ⇌ (R)-3-Hydroxy-3-methyl-2-oxopentanoate + H+ + NADPH  (cytosol)
   Genes: ERR1204053.contigs.RAST.CDS.3666

2. (S)-2-Aceto-2-hydroxybutanoate isomerase, EC 1.1.1.86, 5.4.99.3
   (S)-2-Aceto-2-hydroxybutanoate ⇌ (R)-3-Hydroxy-3-methyl-2-oxopentanoate  (cytosol)
   Genes: ERR1204053.contigs.RAST.CDS.3666

3. dihydroxy-acid dehydratase (2,3-dihydroxy-3-methylbutanoate), EC 4.2.1.9
   (R)-2,3-Dihydroxy-3-methylbutanoate → 3-methyl-2-oxobutanoate + H2O  (cytosol)
   Genes: ERR1204053.contigs.RAST.CDS.3662

4. 3-methyl-2-oxobutanoate synthase, EC 2.3.3.13, 4.1.3.12
   3-Carboxy-3-hydroxy-4-methylpentanoate + CoA + H+ ⇌ 3-methyl-2-oxobutanoate + Acetyl-CoA + H2O  (cytosol)
   Genes: ERR1204053.contigs.RAST.CDS.1491

5. Valine Transaminase, EC 2.6.1.42, 2.6.1.6
   2-Oxoglutarate + L-valine ⇌ 3-methyl-2-oxobutanoate + L-glutamate  (cytosol)
   Genes: ERR1204053.contigs.RAST.CDS.2922

6. Valine-pyruvate aminotransferase, reversible, EC 2.6.1.66
   Pyruvate + L-valine ⇌ 3-methyl-2-oxobutanoate + L-alanine  (cytosol)
   Genes: ERR1204053.contigs.RAST.CDS.2726

7. Isoleucine Transaminase, EC 2.6.1.42
   2-Oxoglutarate + L-isoleucine ⇌ 3-methyl-2-oxopentanoate + L-glutamate  (cytosol)
   Genes: ERR1204053.contigs.RAST.CDS.2922

8. 2-oxoisovalerate dehydrogenase (acylating; 3-methyl-2-oxopentanoate), EC 1.2.1.25
   3-methyl-2-oxopentanoate + CoA + NAD+ → 2-methylbutanoyl-CoA(4-) + CO2 + NADH  (cytosol)

9. Leucine Transaminase, EC 2.6.1.42, 2.6.1.6, 2.6.1.67
   2-Oxoglutarate + L-leucine ⇌ 4-methyl-2-oxopentanoate + L-glutamate  (cytosol)
   Genes: ERR1204053.contigs.RAST.CDS.2922

10. 2-oxoisovalerate dehydrogenase (acylating; 4-methyl-2-oxopentaoate), EC 1.2.1.25
   4-methyl-2-oxopentanoate + CoA + NAD+ ⇌ CO2 + Isovaleryl-CoA + NADH  (cytosol)

11. Alpha-ketovalerate biosynthesis
   2-Oxobutanoate + Acetyl-CoA + H2O + NAD+ → alpha-Ketovalerate + CO2 + CoA + H+ + NADH  (cytosol)

12. L-norvaline biosynthesis
   alpha-Ketovalerate + NADH + Ammonium → H2O + NAD+ + L-Norvaline  (cytosol)

13. L-norvaline decarboxylase
   H+ + L-Norvaline → n-butylamine + CO2  (cytosol)

14. Dihydroxy-acid dehydratase (2,3-dihydroxy-3-methylpentanoate), EC 4.2.1.9
   (R)-2,3-Dihydroxy-3-methylpentanoate → 3-methyl-2-oxopentanoate + H2O  (cytosol)
   Genes: ERR1204053.contigs.RAST.CDS.3662

15. 3-isopropylmalate dehydrogenase (EC 1.1.1.85)
   3-Carboxy-2-hydroxy-4-methylpentanoate + NAD+ ⇌ 3-Carboxy-4-methyl-2-oxopentanoate + H+ + NADH  (cytosol)
   Genes: ERR1204053.contigs.RAST.CDS.1495

16. 2-Oxo-4-methyl-3-carboxypentanoate decarboxylation, EC 1.1.1.85
   3-Carboxy-4-methyl-2-oxopentanoate + H+ → 4-methyl-2-oxopentanoate + CO2  (cytosol)

17. 3-isopropylmalate dehydratase, EC 4.2.1.33
   3-Carboxy-2-hydroxy-4-methylpentanoate ⇌ 2-Isopropylmaleate + H2O  (cytosol)
   Genes: ERR1204053.contigs.RAST.CDS.1493 or ERR1204053.contigs.RAST.CDS.1492 or (ERR1204053.contigs.RAST.CDS.1492 and ERR1204053.contigs.RAST.CDS.1493)

18. 2-isopropylmalate hydratase, EC 4.2.1.33
   2-Isopropylmaleate + H2O ⇌ 3-Carboxy-3-hydroxy-4-methylpentanoate  (cytosol)
   Genes: ERR1204053.contigs.RAST.CDS.1493 or ERR1204053.contigs.RAST.CDS.1492 or (ERR1204053.contigs.RAST.CDS.1493 and ERR1204053.contigs.RAST.CDS.1492)

19. ketol-acid reductoisomerase (2,3-dihydroxy-3-methylbutanoate), EC 1.1.1.86
   (R)-2,3-Dihydroxy-3-methylbutanoate + NADP+ ⇌ (S)-2-Acetolactate + H+ + NADPH  (cytosol)
   Genes: ERR1204053.contigs.RAST.CDS.3666

20. 2-Acetolactate pyruvate-lyase (carboxylating), EC 2.2.1.6
   (S)-2-Acetolactate + Thiamine diphosphate ⇌ Hydroxy ethyl Thiamin diphosphate + Pyruvate  (cytosol)
   Genes: ERR1204053.contigs.RAST.CDS.3663 and ERR1204053.contigs.RAST.CDS.3664

21. (S)-2-Aceto-2-hydroxybutanoate pyruvate-lyase (carboxylating), EC 2.2.1.6
   2-Oxobutanoate + Hydroxy ethyl Thiamin diphosphate ⇌ (S)-2-Aceto-2-hydroxybutanoate + Thiamine diphosphate  (cytosol)
   Genes: ERR1204053.contigs.RAST.CDS.3664 and ERR1204053.contigs.RAST.CDS.3663

22. pyruvatethiamin diphosphate acetaldehydetransferase, EC 2.2.1.6
   H+ + Pyruvate + Thiamine diphosphate → CO2 + Hydroxy ethyl Thiamin diphosphate  (cytosol)
   Genes: ERR1204053.contigs.RAST.CDS.3663 and ERR1204053.contigs.RAST.CDS.3664

23. (S)-2-Acetolactate isomerase, EC 5.4.99.3, 1.1.1.86
   (S)-2-Acetolactate ⇌ 2-Oxo-3-hydroxyisovalerate  (cytosol)
   Genes: ERR1204053.contigs.RAST.CDS.3666

24. ketol-acid reductoisomerase (2,3-dihydroxy-3-methylbutanoate), EC 1.1.1.86
   (R)-2,3-Dihydroxy-3-methylbutanoate + NADP+ ⇌ 2-Oxo-3-hydroxyisovalerate + H+ + NADPH  (cytosol)
   Genes: ERR1204053.contigs.RAST.CDS.3666

25. Leucine oxidation by gut bacteria
   2 H2O + 3 L-leucine → CO2 + 2 Isocaproate + Isovalerate, 3-Methylbutanoate + 3 Ammonium  (cytosol)

26. Methylmalonyl Coenzyme A Decarboxylase, EC 4.1.1.9
   H+ + (S)-methylmalonyl-CoA(5-) → CO2 + Propanoyl-CoA  (cytosol)
   Genes: (ERR1204053.contigs.RAST.CDS.247 or ERR1204053.contigs.RAST.CDS.659) or ERR1204053.contigs.RAST.CDS.244

27. Valine oxidation by gut bacteria
   4 H2O + 5 L-valine → CO2 + H+ + 6 Isobutyrate, 2-Methylpropanoate + 5 Ammonium  (cytosol)